Valine, leucine and isoleucine degradation in Vibrio ostreicida UCD KL16
Subsystem of EMBL GEMs Vibrio ostreicida UCD KL16, a genome-scale metabolic model of Vibrio ostreicida UCD KL16. It holds 4 reactions and 2 genes.
The model file names no subsystems; reactions are grouped by the subsystem or pathway that their identifiers have in BiGG, VMH, KEGG or MetaCyc, so a group may be only a fragment of its pathway.

1. 2 Methylprop 2 enoyl CoA  2 Methylbut 2 enoyl CoA, EC 4.2.1.17
   H2O + Trans-2-Methylbut-2-enoyl-CoA <-> (S)-3-Hydroxy-2-methylbutyryl-CoA  (cytosol)
   Genes: WP_076588798.1

2. 3 hydroxyacyl CoA dehydrogenase  2 Methylacetoacetyl CoA, EC 1.1.1.35
   NAD+ + (S)-3-Hydroxy-2-methylbutyryl-CoA <-> H+ + NADH + 2-Methyl-3-acetoacetyl-CoA  (cytosol)

3. 2-Methylacetyl-CoA thiolase, EC 2.3.1.9
   CoA + 2-Methyl-3-acetoacetyl-CoA -> Acetyl-CoA + Propanoyl-CoA  (cytosol)
   Genes: WP_076590326.1

4. 2-oxoisovalerate dehydrogenase (acylating; 3-methyl-2-oxopentanoate), EC 1.2.1.25
   (S)-3-Methyl-2-oxopentanoate + CoA + NAD+ -> CO2 + NADH + 2-Methylbutanoyl-CoA  (cytosol)